Siroheme biosynthesis in Streptomyces triticirhizae

Class: Porphyrin-containing compound metabolism. Proteins placed by automatic annotation (unreviewed entries).

Sub-pathway: sirohydrochlorin from precorrin-2
Step 1 of 1: precorrin-2 dehydrogenase (EC 1.3.1.76). Genes: cobA (EBN88_27410, A0A3M2KWZ4)
  precorrin-2 + NAD(+) = sirohydrochlorin + NADH + 2 H(+) [RHEA:15613]
